MapMan bin: Lipid metabolism > glycerolipid metabolism > glycerolipid degradation > phospholipase activities > phospholipase D activities > phospholipase D (PLD-epsilon)
Species: Physcomitrium patens
Database: MapMan bin assignment (MapMan store resource 542)
Identifier: 5.2.10.2.4.4
Parent bin: Lipid metabolism > glycerolipid metabolism > glycerolipid degradation > phospholipase activities > phospholipase D activities

Genes assigned to this bin (1):
- pp3c10_8450v3.1
